MapMan bin: RNA processing > RNA 5'-end capping
Species: Olea europaea
Database: MapMan bin assignment (PLAZA 5.0)
Identifier: 16.1
Parent bin: RNA processing
Child terms with annotated genes: RNA processing > RNA 5'-end capping > mRNA capping enzyme (3); RNA processing > RNA 5'-end capping > mRNA cap methyltransferase (3); RNA processing > RNA 5'-end capping > CBP80-CBP20 mRNA Cap-Binding complex (CBC) (1)

RNA processing > RNA 5'-end capping > mRNA capping enzyme (3):
Oeu004614.2, Oeu043418.1, Oeu044365.1

RNA processing > RNA 5'-end capping > mRNA cap methyltransferase (3):
- Oeu005439.1
- Oeu026555.1
- Oeu060531.1

RNA processing > RNA 5'-end capping > CBP80-CBP20 mRNA Cap-Binding complex (CBC) (1):
Oeu027716.3
